Organism: Rattus norvegicus (translated from human by orthology)
Evidence: text mining, prediction, high-throughput screens or automatic expansion of pathway diagrams; not curated as such by hand

Text-mined or predicted regulation:
1. Transcription factors without a cited paper, each regulates transcription of [this gene product]: A0A8I5ZMQ8, Egr1, Fos, Foxp1, Tfap2c [PAZAR, DoRothEA confidence D]; Gata1 [ENCODE-proximal]

Target: Aqp10
Identifier: A0A8I6A7W7